Organism: Rhodotorula graminis WP1. Proteins placed by automatic annotation (unreviewed entries).

Sub-pathway: L-threonine from L-aspartate
Step 3 of 5: homoserine dehydrogenase (EC 1.1.1.3). Genes: RHOBADRAFT_26708 (A0A194S4E2), RHOBADRAFT_41160 (A0A194SDS3)
  L-homoserine + NADP(+) = L-aspartate 4-semialdehyde + NADPH + H(+) [RHEA:15761]
Step 4 of 5: homoserine kinase (EC 2.7.1.39). Genes: RHOBADRAFT_54160 (A0A194S1C4)
  L-homoserine + ATP = O-phospho-L-homoserine + ADP + H(+) [RHEA:13985]

Not placed at a step:
Other members. Genes: RHOBADRAFT_55831 (A0A0P9GHE1)

Pathway: L-threonine biosynthesis (amino-acid biosynthesis) in Rhodotorula graminis WP1.
